RNA processing > pre-mRNA splicing > spliceosome assembly and disassembly > Intron-Lariat Spliceosome (ILS) complex > component STIPL
Marchantia polymorpha, MapMan bin assignment (PLAZA 5.0)

Identifier: 16.2.7.3.2
Parent bin: RNA processing > pre-mRNA splicing > spliceosome assembly and disassembly > Intron-Lariat Spliceosome (ILS) complex

Genes assigned to this bin (2):
- Mapoly0085s0035
- Mapoly0121s0014
